DUMP biosynthesis in Brachybacterium phenoliresistens

Class: Pyrimidine metabolism. Proteins placed by automatic annotation (unreviewed entries).

Sub-pathway: dUMP from dCTP
Step 1 of 1: dCTP deaminase (dUMP-forming) (EC 3.5.4.30). Genes: dcd (BF93_17700, Z9JTG2)
  dCTP + 2 H2O = dUMP + NH4(+) + diphosphate [RHEA:19205]
